Lipid metabolism > fatty acid biosynthesis > acetyl-CoA carboxylation > polymeric acetyl-CoA carboxylase complex
Fragaria vesca, MapMan bin assignment (PLAZA 5.0)

Identifier: 5.1.3.2
Parent bin: Lipid metabolism > fatty acid biosynthesis > acetyl-CoA carboxylation
Child terms with annotated genes: Lipid metabolism > fatty acid biosynthesis > acetyl-CoA carboxylation > polymeric acetyl-CoA carboxylase complex > carboxyltransferase subunit alpha (2); Lipid metabolism > fatty acid biosynthesis > acetyl-CoA carboxylation > polymeric acetyl-CoA carboxylase complex > BC-BCCP-BADC subcomplex (4)

Lipid metabolism > fatty acid biosynthesis > acetyl-CoA carboxylation > polymeric acetyl-CoA carboxylase complex > carboxyltransferase subunit alpha (2):
FvH4_7g13820, FvH4_6g12150

Lipid metabolism > fatty acid biosynthesis > acetyl-CoA carboxylation > polymeric acetyl-CoA carboxylase complex > BC-BCCP-BADC subcomplex (4):
FvH4_4g06120 FvH4_7g25371 FvH4_6g30310 FvH4_6g47090
